# Chrna3
Organism: Mus musculus (translated from human by orthology)
Identifier: Q8R4G9
Protein name: Neuronal acetylcholine receptor subunit alpha-3

Regulation collected from pathway and interaction resources:
- Slurp1 (Secreted Ly-6/uPAR-related protein 1) acts on Chrna3 [CellChatDB, Cellinker; PMID 29192197]
- Slurp2 (Secreted Ly-6/uPAR domain-containing protein 2) acts on Chrna3 [CellChatDB, Cellinker; PMID 27485575]
- Ascl1 (Achaete-scute homolog 1) induces transcription of Chrna3 [ExTRI, TRRUST, DoRothEA confidence D; PMID 20124469]
- Transcription factors without a cited paper, each induces transcription of Chrna3: Ets1 [TFactS]
- Binding partners, no direction known: Chrnb4 [HINT, HPRD; PMID 31488329, 1689727, 1725184]